RNA processing > pre-mRNA splicing > U12-type-intron-specific minor spliceosome
Tarenaya hassleriana, MapMan bin assignment (PLAZA 5.0)

Identifier: 16.2.4
Parent bin: RNA processing > pre-mRNA splicing
Child terms with annotated genes: RNA processing > pre-mRNA splicing > U12-type-intron-specific minor spliceosome > U11 small nuclear ribonucleoprotein particle (snRNP) (3); RNA processing > pre-mRNA splicing > U12-type-intron-specific minor spliceosome > U11/U12 small nuclear ribonucleoprotein particle (snRNP) (4); RNA processing > pre-mRNA splicing > U12-type-intron-specific minor spliceosome > splicing factor (RGH3) (1)

RNA processing > pre-mRNA splicing > U12-type-intron-specific minor spliceosome > U11 small nuclear ribonucleoprotein particle (snRNP) (3):
THA.LOC104802303, THA.LOC104817324, THA.LOC104820746

RNA processing > pre-mRNA splicing > U12-type-intron-specific minor spliceosome > U11/U12 small nuclear ribonucleoprotein particle (snRNP) (4):
THA.LOC104816427, THA.LOC104809864, THA.LOC104805792, THA.LOC104821748

RNA processing > pre-mRNA splicing > U12-type-intron-specific minor spliceosome > splicing factor (RGH3) (1):
- THA.LOC104810192
